Archaeal ribosomal proteins in Staphylothermus hellenicus DSM 12710

Genome GCF_000092465.1 (Crenarchaeota); 33 of 33 orthologous groups present.

- Rpl7Ae, Ribosomal protein L7Ae (RNA K-turn-binding protein) (COG1358): SHELL_RS08110 (WP_013143924.1, 128 aa)
- RPP1A, Ribosomal protein L12E/L44/L45/RPP1/RPP2 (COG2058): SHELL_RS06760 (WP_013143667.1, 109 aa)
- RPL13, Ribosomal protein L13E (COG4352): SHELL_RS03245 (WP_013142978.1, 86 aa)
- RPL14A, Ribosomal protein L14E/L6E/L27E (COG2163): SHELL_RS06960 (WP_013143703.1, 96 aa)
- RPL15A, Ribosomal protein L15E (COG1632): SHELL_RS07975 (WP_013143901.1, 220 aa)
- RPL18A, Ribosomal protein L18E (COG1727): SHELL_RS08155 (WP_013143933.1, 120 aa)
- RPL19A, Ribosomal protein L19E (COG2147): SHELL_RS07005 (WP_013143712.1, 152 aa)
- RPL20A, Ribosomal protein L20A (L18A) (COG2157): SHELL_RS06800 (WP_013143675.1, 86 aa)
- RPL21A, Ribosomal protein L21E (COG2139): SHELL_RS00120 (WP_013142372.1, 99 aa)
- RPL24A, Ribosomal protein L24E (COG2075): SHELL_RS08100 (WP_013143922.1, 62 aa)
- RPL30E, Ribosomal protein L30E (COG1911): SHELL_RS08215 (WP_013143944.1, 107 aa)
- RPL31A, Ribosomal protein L31E (COG2097): SHELL_RS06810 (WP_013143677.1, 104 aa)
- Rpl32e, Ribosomal protein L32E (COG1717): SHELL_RS07010 (WP_013143713.1, 136 aa)
- RPL34A, Ribosomal protein L34E (COG2174): SHELL_RS06970 (WP_013143705.1, 92 aa)
- Rpl35A, Ribosomal protein L35AE/L33A (COG2451): SHELL_RS02595 (WP_013142849.1, 90 aa)
- RPL43A, Ribosomal protein L37AE/L43A (COG1997): SHELL_RS07925 (WP_013143892.1, 87 aa)
- RPL37A, Ribosomal protein L37E (COG2126): SHELL_RS07475 (WP_013143807.1, 62 aa)
- RPL39, Ribosomal protein L39E (COG2167): SHELL_RS06815 (WP_013143678.1, 51 aa)
- RPL40A, Ribosomal protein L40E (COG1552): SHELL_RS00525 (WP_013142449.1, 53 aa)
- RPL42A, Ribosomal protein L44E (COG1631): SHELL_RS00905 (WP_013142520.1, 95 aa)
- RPS3A, Ribosomal protein S3AE (COG1890): SHELL_RS08015 (WP_013143905.1, 213 aa)
- RPS4A, Ribosomal protein S4E (COG1471): SHELL_RS07035 (WP_013143718.1, 252 aa)
- RPS6A, Ribosomal protein S6E (S10) (COG2125): SHELL_RS08085 (WP_013143919.1, 216 aa)
- RPS8A, Ribosomal protein S8E (COG2007): SHELL_RS05850 (WP_013143504.1, 129 aa)
- RPS17A, Ribosomal protein S17E (COG1383): SHELL_RS07680 (WP_013143846.1, 68 aa)
- RPS19A, Ribosomal protein S19E (S16A) (COG2238): SHELL_RS06825 (WP_013143680.1, 165 aa)
- RPS24A, Ribosomal protein S24E (COG2004): SHELL_RS08055 (WP_013143913.1, 118 aa)
- RPS25, Ribosomal protein S25e (COG4901): SHELL_RS06065 (WP_013143545.1, 88 aa)
- RPS26B, Ribosomal protein S26e (COG4830): SHELL_RS07855 (WP_013143880.1, 95 aa)
- RPS27ae, Ribosomal protein S27AE (COG1998): SHELL_RS08050 (WP_013143912.1, 54 aa)
- RPS27A, Ribosomal protein S27E (COG2051): SHELL_RS00910 (WP_013142521.1, 69 aa)
- RPS28A, Ribosomal protein S28E/S33 (COG2053): SHELL_RS08105 (WP_013143923.1, 89 aa)
- RPS30, Ribosomal protein S30 (COG4919): SHELL_RS05800 (WP_013143494.1, 56 aa)
